EMBL GEMs Eubacterium coprostanoligenes ATCC 51222: Anaplerotic Reactions
Organism: Eubacterium coprostanoligenes ATCC 51222
3 reactions and 2 genes.
The model file names no subsystems; reactions are grouped by the subsystem or pathway that their identifiers have in BiGG, VMH, KEGG or MetaCyc, so a group may be only a fragment of its pathway.

- L-Malate + NADP+ => CO2 + NADPH + Pyruvate in the cytosol. Malic enzyme (NADP) (EC 1.1.1.40), encoded by WP_078769070.1.
- H2O + Diphosphate => H+ + 2 Phosphate in the cytosol. Inorganic diphosphatase (EC 3.6.1.1), no gene assigned.
- ATP + Oxaloacetate => ADP + CO2 + Phosphoenolpyruvate in the cytosol. Phosphoenolpyruvate carboxykinase (EC 4.1.1.49), encoded by WP_078768198.1.